Organism: Niallia taxi. Proteins placed by automatic annotation (unreviewed entries).

Sub-pathway: adenosylcobalamin from cob(II)yrinate a,c-diamide
Step 2 of 7: corrinoid adenosyltransferase (EC 2.5.1.17). Genes: EM808_21995 (A0A437K633)
  2 cob(II)yrinate a,c diamide + reduced [electron-transfer flavoprotein] + 2 ATP = 2 adenosylcob(III)yrinate a,c-diamide + 2 triphosphate + oxidized [electron-transfer flavoprotein] + 3 H(+) [RHEA:11528]
  2 cob(II)alamin + reduced [electron-transfer flavoprotein] + 2 ATP = 2 adenosylcob(III)alamin + 2 triphosphate + oxidized [electron-transfer flavoprotein] + 3 H(+) [RHEA:28671]

Pathway: adenosylcobalamin biosynthesis (cofactor biosynthesis) in Niallia taxi.
